Pathway: Nucleotide excision repair - Pseudoxanthomonas daejeonensis
KEGG pathway pdd03420
Organism: Pseudoxanthomonas daejeonensis (Prokaryotes > Bacteria > other Gammaproteobacteria > Pseudoxanthomonas)
Projected from a reference pathway through KEGG orthologs, so not all of it need apply to this organism.
Only part of this genome's gene assignments is listed here.
Class: Genetic Information Processing > Replication and repair

[Genes]
ligA (MNQ95_13295): NAD-dependent DNA ligase LigA [K01972; EC 6.5.1.2]
polA (MNQ95_07775): DNA polymerase I [K02335; EC 2.7.7.7]
uvrD (MNQ95_07735): DNA helicase II [K03657; EC 5.6.2.4]
uvrA (MNQ95_11590): excinuclease ABC subunit UvrA [K03701]
uvrB (MNQ95_11185): excinuclease ABC subunit UvrB [K03702]
uvrC (MNQ95_15485): excinuclease ABC subunit UvrC [K03703]
mfd (MNQ95_00435): transcription-repair coupling factor [K03723; EC 5.6.2.4]
